MapMan bin: Protein biosynthesis > ribosome biogenesis > large ribosomal subunit (LSU) > LSU proteome > component RPL21
Species: Zea mays
Database: MapMan bin assignment (PLAZA 5.0)
Identifier: 17.1.2.1.21
Parent bin: Protein biosynthesis > ribosome biogenesis > large ribosomal subunit (LSU) > LSU proteome

Genes assigned to this bin (4):
LOC100192783, LOC100192855, LOC100194057, LOC100281780
